Lacticaseibacillus paracasei VHProbi M56
========================================

Carbohydrate-active enzymes of this genome, by CAZy family (locus or protein name [GenBank protein]).
Taxonomy ID: 1597
Lineage: cellular organisms; Bacteria; Bacillati; Bacillota; Bacilli; Lactobacillales; Lactobacillaceae; Lacticaseibacillus
Glycoside Hydrolases (GH) in 44 proteins; GlycosylTransferases (GT) in 31 proteins; Polysaccharide Lyases (PL) in 1 proteins; Carbohydrate Esterases (CE) in 3 proteins; Carbohydrate-Binding Modules (CBM) in 5 proteins

GH1
  MUB27_05905 [UVD36017.1]
  MUB27_02810 (LacG) [UVD35465.1]
  MUB27_02290 [UVD35369.1]
  MUB27_09435 [UVD33960.1]
  MUB27_14620 [UVD34926.1]
  MUB27_13390 [UVD34694.1]
  MUB27_11160 [UVD34280.1]
GH2
  MUB27_01900 (EbgA) [UVD35295.1]
GH3
  MUB27_03445 [UVD35585.1]
GH4
  MUB27_13525 [UVD34720.1]
GH13
  MUB27_02090 [UVD36317.1]
  MUB27_10410 [UVD34135.1]
  MUB27_10775 [UVD34206.1]
  MUB27_05330 [UVD35907.1]
  MUB27_03095 (TreC) [UVD35517.1]
  MUB27_05305 [UVD35902.1]
  MUB27_13455 [UVD34706.1]
GH15
  MUB27_02915 [UVD35483.1]
GH20
  MUB27_01400 [UVD35204.1]
GH25
  MUB27_05775 [UVD35993.1]
  MUB27_10240 [UVD34103.1]
  MUB27_02025 [UVD35319.1]
  MUB27_02970 (fragment) [UVD35493.1]
GH25+CBM50
  MUB27_06295 [UVD36082.1]
GH29
  MUB27_13890 [UVD34791.1]
  MUB27_09625 [UVD33994.1]
GH31
  MUB27_02080 [UVD35329.1]
GH32
  MUB27_10785 [UVD34208.1]
  MUB27_01950 [UVD35304.1]
GH35
  MUB27_01425 [UVD35208.1]
GH36
  MUB27_05610 [UVD35962.1]
  MUB27_10660 [UVD34183.1]
GH38
  MUB27_13405 [UVD34697.1]
GH65
  MUB27_05315 [UVD35904.1]
GH73
  MUB27_05960 [UVD36027.1]
GH125
  MUB27_13400 [UVD34696.1]
GH170
  MUB27_14250 [UVD34859.1]
  MUB27_10640 [UVD34179.1]
GHnc
  MUB27_00230 [UVD34982.1]
  MUB27_02115 [UVD35335.1]
  MUB27_00150 [UVD34966.1]
  MUB27_02700 [UVD35446.1]
GT2
  MUB27_05860 [UVD36009.1]
  MUB27_05930 [UVD36022.1]
  MUB27_10280 [UVD34110.1]
  MUB27_03480 [UVD35592.1]
  MUB27_10510 (fragment) [UVD34154.1]
  MUB27_10260 [UVD34106.1]
  MUB27_10525 [UVD34157.1]
  MUB27_13480 [UVD34711.1]
  MUB27_01225 [UVD35172.1]
  MUB27_03280 [UVD35553.1]
GT4
  MUB27_06335 [UVD36089.1]
  MUB27_10520 [UVD34156.1]
  MUB27_00515 (Asp1) [UVD35036.1]
  MUB27_10250 (fragment) [UVD34105.1]
  MUB27_00510 [UVD35035.1]
  MUB27_04200 [UVD35703.1]
  MUB27_04880 [UVD35822.1]
  MUB27_04875 [UVD35821.1]
  MUB27_04205 [UVD35704.1]
  MUB27_14455 [UVD34897.1]
GT5
  MUB27_10420 (GlgA) [UVD34137.1]
GT8
  MUB27_05600 [UVD35960.1]
  MUB27_05595 [UVD35959.1]
GT28
  MUB27_07035 (MurG) [UVD36220.1]
GT35
  MUB27_10415 [UVD34136.1]
GT51
  MUB27_09180 [UVD33911.1]
  MUB27_03960 [UVD35683.1]
  MUB27_08020 [UVD33688.1]
GT119
  MUB27_07235 [UVD36260.1]
  MUB27_06535 [UVD36127.1]
GT125
  MUB27_10530 [UVD34158.1]
PL8
  MUB27_13535 [UVD34722.1]
CE4
  MUB27_10210 [UVD34097.1]
CE9
  MUB27_09575 (NagA) [UVD33985.1]
  MUB27_01420 (NagA) [UVD35207.1]
CBM34+GH13
  MUB27_05310 [UVD35903.1]
CBM48+GH13
  MUB27_10435 (GlgB) [UVD34140.1]
CBM50
  MUB27_10025 [UVD34064.1]
  MUB27_07520 [UVD33589.1]